Lipid IV(A) biosynthesis in Phaeocystidibacter marisrubri

Class: Glycolipid biosynthesis. Proteins placed by automatic annotation (unreviewed entries).

Sub-pathway: lipid IV(A) from (3R)-3-hydroxytetradecanoyl-[acyl-carrier-protein] and UDP-N-acetyl-alpha-D-glucosamine
Step 2 of 6: UDP-3-O-acyl-N-acetylglucosamine deacetylase (EC 3.5.1.108); 3-hydroxyacyl-[acyl-carrier-protein] dehydratase (EC 4.2.1.59). Genes: lpxC (F8C82_09680, A0A6L3ZEV7)
  a UDP-3-O-[(3R)-3-hydroxyacyl]-N-acetyl-alpha-D-glucosamine + H2O = a UDP-3-O-[(3R)-3-hydroxyacyl]-alpha-D-glucosamine + acetate [RHEA:67816]
  a (3R)-hydroxyacyl-[ACP] = a (2E)-enoyl-[ACP] + H2O [RHEA:13097]
Step 6 of 6: tetraacyldisaccharide 4'-kinase (EC 2.7.1.130). Genes: lpxK (F8C82_02435, A0A6L3ZI59)
  a lipid A disaccharide + ATP = a lipid IVA + ADP + H(+) [RHEA:67840]
